# Protein biosynthesis > ribosome biogenesis > large ribosomal subunit (LSU) > LSU proteome > component RPL37

Organism: Arabidopsis thaliana
Source: MapMan bin assignment (PLAZA 5.0)

Genes assigned to this bin (3):
- AT1G15250 (Zinc-binding ribosomal protein family protein)
- AT1G52300 (Zinc-binding ribosomal protein family protein)
- AT3G16080 (Zinc-binding ribosomal protein family protein)

Identifier: 17.1.2.1.39
Parent bin: Protein biosynthesis > ribosome biogenesis > large ribosomal subunit (LSU) > LSU proteome
